Methionine biosynthesis in Calothrix PCC 7507

Genome GCF_000316575.1 (Cyanobacteriota); 7 of 10 orthologous groups present.

- ThrA, Homoserine dehydrogenase (COG0460; EC 1.1.1.3): CAL7507_RS13815 (WP_015129090.1, 428 aa)
  (1) L-homoserine + NAD(+) = L-aspartate 4-semialdehyde + NADH + H(+). (2) L-homoserine + NADP(+) = L-aspartate 4-semialdehyde + NADPH + H(+)
- MetC, Cystathionine gamma-synthase (COG0626; EC 2.5.1.48): CAL7507_RS29395 (WP_015132131.1, 379 aa)
  O-succinyl-L-homoserine + L-cysteine = L,L-cystathionine + succinate + H(+)
- MET2, Homoserine O-acetyltransferase (COG2021; EC 2.3.1.31): CAL7507_RS11215 (WP_015128590.1, 347 aa)
  L-homoserine + acetyl-CoA = O-acetyl-L-homoserine + CoA
- MET17, O-acetylhomoserine sulfhydrylase (COG2873; EC 2.5.1.49): CAL7507_RS11210 (WP_015128589.1, 434 aa)
  O-acetyl-L-homoserine + methanethiol = L-methionine + acetate + H(+)
- MetH1, Methionine synthase I (cobalamin-dependent), methyltransferase domain (COG0646; EC 2.1.1.13): CAL7507_RS04625 (WP_015127268.1, 1178 aa)
  (6S)-5-methyl-5,6,7,8-tetrahydrofolate + L-homocysteine = (6S)-5,6,7,8-tetrahydrofolate + L-methionine
- MetH2, Methionine synthase I, cobalamin-binding domain (COG1410; EC 2.1.1.13): CAL7507_RS04625 (WP_015127268.1, 1178 aa)
  (6S)-5-methyl-5,6,7,8-tetrahydrofolate + L-homocysteine = (6S)-5,6,7,8-tetrahydrofolate + L-methionine
- MetK, S-adenosylmethionine synthetase (COG0192; EC 2.5.1.6): CAL7507_RS13800 (WP_015129087.1, 424 aa)
  L-methionine + ATP + H2O = S-adenosyl-L-methionine + phosphate + diphosphate
Not found in this genome: MetA (COG1897), MetE (COG0620), MetK2 (COG1812)
